Pathway: Epithelial cell signaling in Helicobacter pylori infection - Hyaena hyaena (striped hyena)
KEGG pathway hhv05120
Organism: Hyaena hyaena (striped hyena) (Eukaryotes > Animals > Mammals > Carnivora)
Genes are placed on KEGG's reference pathway by orthology. The organism may not use every step.
Class: Human Diseases > Infectious disease: bacterial

Interactions and regulation (reference wiring, genes placed by orthology):
Key: -> activation, -| inhibition, => induced expression, =| repressed expression, --- binding, -+- dissociation, ..> indirect effect, -/- lost interaction, ... state change.
F11R group (F11R, JAM2, JAM3, IGSF5) --- TJP1
ADAM17 -> HBEGF
HBEGF -> EGFR
CXCL8 -> CXCR2/120232399 [CXCR1]
CXCR2/120232399 [CXCR1] ..> ADAM10
ADAM10 -> HBEGF
CSK -| SRC/LYN
PAK1 -> MAP3K14
PAK1 ..> MAP2K4 (phosphorylation)
MAP3K14 -> the complex of CHUK + IKBKG + IKBKB (phosphorylation)
MAP2K4 -> MAPK8/MAPK10/MAPK9 (phosphorylation)
MAPK8/MAPK10/MAPK9 -> JUN
JUN => CXCL8; 120231058 [CXCL1_2_3]/120231111 [CXCL1_2_3]/120231112 [CXCL1_2_3]
CHUK phosphorylates NFKBIA
NFKBIA -+- NFKB1/RELA
NFKB1/RELA => CCL5; 120231058 [CXCL1_2_3]/120231111 [CXCL1_2_3]/120231112 [CXCL1_2_3]; CXCL8
IKBKB phosphorylates NFKBIA
MAPK14 group (MAPK14, MAPK13, MAPK12, MAPK11) => CXCL8; 120231058 [CXCL1_2_3]/120231111 [CXCL1_2_3]/120231112 [CXCL1_2_3]
PTPRZ1 ..> GIT1 (phosphorylation)
NOD1 ..> NFKB1/RELA
ATP6V1H group (ATP6V1H, ATP6V1A, ATP6V0D1, ATP6V0D2, ATP6V1B2, ATP6V1B1, ATP6V1C2, ATP6V1C1, ATP6V1D, ATP6V1E2, ATP6V1E1, ATP6V1F, ATP6V1G3, ATP6V1G2, ATP6V1G1, ATP6V0E1, ATP6V0E2, ATP6V0A4, ATP6V0A2, TCIRG1, ATP6V0A1, ATP6V0C, ATP6V0B, ATP6AP1, 120235560 [ATPeV1D], 120242958 [ATPeV1G]) is linked to H+ (relation type not given)

Genes:
PLCG1 (120228585): 1-phosphatidylinositol 4,5-bisphosphate phosphodiesterase gamma-1 isoform X1 [K01116; EC 3.1.4.11]
ATP6V1H (120224220): V-type proton ATPase subunit H isoform X1 [K02144]
ATP6V1A (120248329): V-type proton ATPase catalytic subunit A [K02145; EC 7.1.2.2]
ATP6V0D1 (120224274): V-type proton ATPase subunit d 1 [K02146]
ATP6V0D2 (120246135): V-type proton ATPase subunit d 2 [K02146]
ATP6V1B2 (120234008): V-type proton ATPase subunit B, brain isoform [K02147]
ATP6V1B1 (120236666): V-type proton ATPase subunit B, kidney isoform [K02147]
ATP6V1C2 (120231137): V-type proton ATPase subunit C 2 isoform X1 [K02148]
ATP6V1C1 (120232873): V-type proton ATPase subunit C 1 [K02148]
120235560: V-type H+-transporting ATPase subunit D [K02149]
ATP6V1D (120237421): V-type proton ATPase subunit D [K02149]
ATP6V1E2 (120241028): V-type proton ATPase subunit E 2 [K02150]
ATP6V1E1 (120243760): V-type proton ATPase subunit E 1 [K02150]
ATP6V1F (120239438): V-type proton ATPase subunit F [K02151]
ATP6V1G3 (120220012): V-type proton ATPase subunit G 3 [K02152]
ATP6V1G2 (120221915): V-type proton ATPase subunit G 2 isoform X1 [K02152]
ATP6V1G1 (120236984): V-type proton ATPase subunit G 1 [K02152]
120242958: V-type H+-transporting ATPase subunit G [K02152]
ATP6V0E1 (120234094): V-type proton ATPase subunit e 1 [K02153]
ATP6V0E2 (120246428): V-type proton ATPase subunit e 2 [K02153]
ATP6V0A4 (120232981): V-type proton ATPase 116 kDa subunit a [K02154]
ATP6V0A2 (120233319): V-type proton ATPase 116 kDa subunit a2 [K02154]
TCIRG1 (120233910): V-type proton ATPase 116 kDa subunit a3 [K02154]
ATP6V0A1 (120248437): V-type proton ATPase 116 kDa subunit a1 isoform X1 [K02154]
ATP6V0C (120241589): V-type proton ATPase 16 kDa proteolipid subunit [K02155]
CASP3 (120246375): caspase-3 isoform X1 [K02187; EC 3.4.22.56]
NFKB1 (120222817): nuclear factor NF-kappa-B p105 subunit isoform X1 [K02580]
ATP6V0B (120236099): V-type proton ATPase 21 kDa proteolipid subunit [K03661]
ATP6AP1 (120226624): V-type proton ATPase subunit S1 [K03662]
120232399: C-X-C chemokine receptor type 2-like [K04175]
EGFR (120238884): epidermal growth factor receptor isoform X1 [K04361; EC 2.7.10.1]
RAC1 (120227958): ras-related C3 botulinum toxin substrate 1 isoform X1 [K04392]
CDC42 (120231260): cell division control protein 42 homolog isoform X1 [K04393]
120233626: cell division control protein 42 homolog [K04393]
PAK1 (120229608): serine/threonine-protein kinase PAK 1 [K04409; EC 2.7.11.1]
MAP2K4 (120231429): dual specificity mitogen-activated protein kinase kinase 4 isoform X1 [K04430; EC 2.7.12.2]
MAPK8 (120232781): mitogen-activated protein kinase 8 isoform X1 [K04440; EC 2.7.11.24]
MAPK10 (120244180): mitogen-activated protein kinase 10 isoform X1 [K04440; EC 2.7.11.24]
MAPK9 (120245677): mitogen-activated protein kinase 9 isoform X1 [K04440; EC 2.7.11.24]
MAPK14 (120233796): mitogen-activated protein kinase 14 isoform X1 [K04441; EC 2.7.11.24]
MAPK13 (120233829): mitogen-activated protein kinase 13 [K04441; EC 2.7.11.24]
MAPK12 (120234701): mitogen-activated protein kinase 12 [K04441; EC 2.7.11.24]
MAPK11 (120235253): mitogen-activated protein kinase 11 [K04441; EC 2.7.11.24]
JUN (120236252): transcription factor AP-1 [K04448]
MAP3K14 (120222278): mitogen-activated protein kinase kinase kinase 14 [K04466; EC 2.7.11.25]
CHUK (120243217): inhibitor of nuclear factor kappa-B kinase subunit alpha isoform X1 [K04467; EC 2.7.11.10]
NFKBIA (120248609): NF-kappa-B inhibitor alpha [K04734]
RELA (120240185): transcription factor p65 [K04735]
CXCR2 (120232444): C-X-C chemokine receptor type 2 isoform X1 [K05050]
MET (120223826): hepatocyte growth factor receptor isoform X1 [K05099; EC 2.7.10.1]
120231058: growth-regulated protein homolog gamma-like [K05505]
120231111: growth-regulated protein homolog gamma-like isoform X1 [K05505]
120231112: growth-regulated protein homolog gamma-like [K05505]
TJP1 (120233677): tight junction protein ZO-1 isoform X1 [K05701]
SRC (120228611): proto-oncogene tyrosine-protein kinase Src [K05704; EC 2.7.10.2]
CSK (120235761): tyrosine-protein kinase CSK [K05728; EC 2.7.10.4]
GIT1 (120245831): ARF GTPase-activating protein GIT1 isoform X1 [K05737]
LYN (120222462): tyrosine-protein kinase Lyn isoform X1 [K05854; EC 2.7.10.2]
PLCG2 (120228197): 1-phosphatidylinositol 4,5-bisphosphate phosphodiesterase gamma-2 [K05859; EC 3.1.4.11]
ADAM17 (120231128): disintegrin and metalloproteinase domain-containing protein 17 isoform X1 [K06059; EC 3.4.24.86]
F11R (120241384): junctional adhesion molecule 1 [K06089]
ADAM10 (120230860): disintegrin and metalloproteinase domain-containing protein 10 [K06704; EC 3.4.24.81]
JAM2 (120235129): junctional adhesion molecule 2 [K06735]
JAM3 (120246325): junctional adhesion molecule 3 [K06785]
IGSF5 (120229207): junctional adhesion molecule 4 [K06786]
IKBKB (120233999): inhibitor of nuclear factor kappa-B kinase subunit beta [K07209; EC 2.7.11.10]
IKBKG (120226622): NF-kappa-B essential modulator [K07210]
PTPN11 (120236974): tyrosine-protein phosphatase non-receptor type 11 isoform X1 [K07293; EC 3.1.3.48]
120242567: tyrosine-protein phosphatase non-receptor type 11 [K07293; EC 3.1.3.48]
PTPRZ1 (120236720): receptor-type tyrosine-protein phosphatase zeta [K08114; EC 3.1.3.48]
HBEGF (120245649): proheparin-binding EGF-like growth factor [K08523]
NOD1 (120230296): nucleotide-binding oligomerization domain-containing protein 1 isoform X1 [K08727]
CXCL8 (120231052): interleukin-8 [K10030]
CCL5 (120224392): C-C motif chemokine 5 [K12499]
